Guanine degradation in Rynchops niger

Class: Purine metabolism. Proteins placed by automatic annotation (unreviewed entries).

Sub-pathway: xanthine from guanine
Step 1 of 1: guanine deaminase (EC 3.5.4.3). Genes: Gda (RYNNIG_R14819, A0A7L1JKM7)
  guanine + H2O + H(+) = xanthine + NH4(+) [RHEA:14665]
